Organism: Arabidopsis lyrata
Source: AlyrataCyc enzyme list, placed on PMN pathways by enzyme name (computationally predicted pathway/genome database)

Reaction steps:
1. formate + CTP + H+ => dCTP + CO2 + H2O (EC 1.1.98.6)
   no enzyme is linked to this step in the database
2. H+ + H2O + dCTP => ammonium + dUTP (EC 3.5.4.13)
   no enzyme is linked to this step in the database
3. formate + UTP + H+ => dUTP + CO2 + H2O (EC 1.1.98.6)
   no enzyme is linked to this step in the database
4. dUTP + H2O => H+ + dUMP + diphosphate (EC 3.6.1.23, 3.6.1.9)
   enzyme: dUTP diphosphatase, encoded by AL5G26160
   follows step 2
5. a 5,10-methylenetetrahydrofolate + dUMP => dTMP + a 7,8-dihydrofolate (EC 2.1.1.45)
   enzyme: thymidylate synthase, encoded by AL7G16640, AL3G52520, AL4G10740
6. ATP + dTMP => ADP + dTDP (EC 2.7.4.12, 2.7.4.13, 2.7.4.9)
   enzyme: dTMP kinase, encoded by AL8G35910
7. ATP + dTDP => ADP + dTTP (EC 2.7.4.6)
   no enzyme is linked to this step in the database

Genes (5): AL5G26160, AL7G16640, AL3G52520, AL4G10740, AL8G35910

This is the pathway pyrimidine deoxyribonucleotides de novo biosynthesis II

Identifier: PWY-7187
Pathway class: Pyrimidine Deoxyribonucleotide De Novo Biosynthesis
Part of: superpathway of pyrimidine deoxyribonucleotides de novo biosynthesis (E. coli)
Linked pathways: dCTP -> pyrimidine deoxyribonucleotides de novo biosynthesis I
Evidence in the reference record: experimental
